(R)-mevalonate biosynthesis in Oceanites oceanicus

Class: Metabolic intermediate biosynthesis. Proteins placed by automatic annotation (unreviewed entries).

Sub-pathway: (R)-mevalonate from acetyl-CoA
Step 2 of 3: hydroxymethylglutaryl-CoA synthase (EC 2.3.3.10). Genes: Hmgcs2 (OCEOCE_R03371, A0A7K8TTG1), Hmgcs1 (OCEOCE_R09960, A0A7K8UEZ8)
  acetoacetyl-CoA + acetyl-CoA + H2O = (3S)-3-hydroxy-3-methylglutaryl-CoA + CoA + H(+) [RHEA:10188]
Step 3 of 3: hydroxymethylglutaryl-CoA reductase (NADPH) (EC 1.1.1.34). Genes: Hmgcr (OCEOCE_R10303, A0A7K8UH18)
  (R)-mevalonate + 2 NADP(+) + CoA = (3S)-3-hydroxy-3-methylglutaryl-CoA + 2 NADPH + 2 H(+) [RHEA:15989]
